Organism: Methanosarcina flavescens. Proteins placed by automatic annotation (unreviewed entries).

Sub-pathway: 4-methyl-5-(2-phosphoethyl)-thiazole from 5-(2-hydroxyethyl)-4-methylthiazole
Step 1 of 1: hydroxyethylthiazole kinase (EC 2.7.1.50). Genes: thiM (AOB57_000815, A0A660HP01)
  5-(2-hydroxyethyl)-4-methylthiazole + ATP = 4-methyl-5-(2-phosphooxyethyl)-thiazole + ADP + H(+) [RHEA:24212]

Sub-pathway: thiamine phosphate from 4-amino-2-methyl-5-diphosphomethylpyrimidine and 4-methyl-5-(2-phosphoethyl)-thiazole
Step 1 of 1: thiamine phosphate synthase (EC 2.5.1.3). Genes: thiE (AOB57_000820, A0A660HNV2)
  2-[(2R,5Z)-2-carboxy-4-methylthiazol-5(2H)-ylidene]ethyl phosphate + 4-amino-2-methyl-5-(diphosphooxymethyl)pyrimidine + 2 H(+) = thiamine phosphate + CO2 + diphosphate [RHEA:47844]
  2-(2-carboxy-4-methylthiazol-5-yl)ethyl phosphate + 4-amino-2-methyl-5-(diphosphooxymethyl)pyrimidine + 2 H(+) = thiamine phosphate + CO2 + diphosphate [RHEA:47848]
  4-methyl-5-(2-phosphooxyethyl)-thiazole + 4-amino-2-methyl-5-(diphosphooxymethyl)pyrimidine + H(+) = thiamine phosphate + diphosphate [RHEA:22328]

Sub-pathway: thiamine diphosphate from thiamine phosphate
Step 1 of 1: thiamine-phosphate kinase (EC 2.7.4.16). Genes: thiL (AOB57_008610, A0A660HTQ4)
  thiamine phosphate + ATP = thiamine diphosphate + ADP [RHEA:15913]

Not placed at a step:
Member: tRNA uracil 4-sulfurtransferase (EC 2.8.1.4). Genes: thiI (AOB57_011790, A0A660HXS5)
  [ThiI sulfur-carrier protein]-S-sulfanyl-L-cysteine + a uridine in tRNA + 2 reduced [2Fe-2S]-[ferredoxin] + ATP + H(+) = [ThiI sulfur-carrier protein]-L-cysteine + a 4-thiouridine in tRNA + 2 oxidized [2Fe-2S]-[ferredoxin] + AMP + diphosphate [RHEA:24176]
  [ThiS sulfur-carrier protein]-C-terminal Gly-Gly-AMP + S-sulfanyl-L-cysteinyl-[cysteine desulfurase] + AH2 = [ThiS sulfur-carrier protein]-C-terminal-Gly-aminoethanethioate + L-cysteinyl-[cysteine desulfurase] + A + AMP + 2 H(+) [RHEA:43340]
Member: phosphomethylpyrimidine synthase (EC 4.1.99.17). Genes: thiC (AOB57_002070, A0A660HPK3), thiC (AOB57_007130, A0A660HRY3)
  5-amino-1-(5-phospho-beta-D-ribosyl)imidazole + S-adenosyl-L-methionine = 4-amino-2-methyl-5-(phosphooxymethyl)pyrimidine + CO + 5'-deoxyadenosine + formate + L-methionine + 3 H(+) [RHEA:24840]
Member: sulfide-dependent adenosine diphosphate thiazole synthase (EC 2.4.2.59). Genes: thi4 (AOB57_002245, A0A660HPX5)
  hydrogen sulfide + glycine + NAD(+) = ADP-5-ethyl-4-methylthiazole-2-carboxylate + nicotinamide + 3 H2O + H(+) [RHEA:55704]

Pathway: thiamine diphosphate biosynthesis (cofactor biosynthesis) in Methanosarcina flavescens.
